Methionine Metabolism in Pantoea stewartii
Subsystem of Pantoea.stewartii_5_model (LanCong07/maize), a genome-scale metabolic model of Pantoea stewartii. It holds 4 reactions.
The model file names no subsystems; reactions are grouped by the subsystem or pathway that their identifiers have in BiGG, VMH, KEGG or MetaCyc, so a group may be only a fragment of its pathway.

1. Adenosylhomocysteinase, EC 3.3.1.1
   S-Adenosyl-L-homocysteine + H2O <=> Adenosine + L-Homocysteine  (cytosol)

2. Methionine synthase, EC 2.1.1.13
   5-Methyltetrahydrofolate + L-Homocysteine => H+ + L-Methionine + 5,6,7,8-Tetrahydrofolate  (cytosol)

3. Methionine adenosyltransferase, EC 2.5.1.6
   ATP + H2O + L-Methionine => S-Adenosyl-L-methionine + Phosphate + Diphosphate  (cytosol)

4. MS_1
   L-Homocysteine + 5 Methyltetrahydropteroyltri L glutamate C25H36N8O12 <=> Tetrahydropteroyltri L glutamate C24H34N8O12 + L-Methionine  (cytosol)